Organism: Flavobacterium hiemivividum. Proteins placed by automatic annotation (unreviewed entries).

Other members. Genes: fahA (E0F98_10535, A0A4R5CT83)

Pathway: L-phenylalanine degradation (amino-acid degradation) in Flavobacterium hiemivividum.
